A KEGG organism pathway
Organism: Mycolicibacterium neoaurum NRRL B-3805 (Prokaryotes > Bacteria > Actinomycetota > Mycolicibacterium)
Genes are placed on KEGG's reference pathway by orthology. The organism may not use every step.

## Reaction sequence 1
1) D-Fructose 6-phosphate <=> D-Mannose 6-phosphate. D-Mannose 6-phosphate <=> D-Fructose 6-phosphate (R00772, EC 5.3.1.8). Catalysed by mannose-6-phosphate isomerase: MyAD_08310.
2) D-Mannose 6-phosphate <=> D-Mannose 1-phosphate (R01818, EC 5.4.2.8). Catalysed by phosphomannomutase: MyAD_07860, manB (MyAD_08300).
3) D-Mannose 1-phosphate => GDP-mannose. GTP + D-Mannose 1-phosphate <=> Diphosphate + GDP-mannose (R00885, EC 2.7.7.13). Catalysed by mannose-1-phosphate guanylyltransferase: MyAD_08265.

## Further reactions
- D-Fructose 6-phosphate => D-Fructose 1,6-bisphosphate. ATP + D-Fructose 6-phosphate <=> ADP + D-Fructose 1,6-bisphosphate (R00756, EC 2.7.1.11). Catalysed by ATP-dependent phosphofructokinase / diphosphate-dependent phosphofructokinase: MyAD_10370.
- D-Fructose 1,6-bisphosphate => D-Fructose 6-phosphate. D-Fructose 1,6-bisphosphate + H2O <=> D-Fructose 6-phosphate + Orthophosphate (R00762, EC 3.1.3.11). Catalysed by fructose-1,6-bisphosphatase II: MyAD_21035.
- D-Fructose 6-phosphate <=> D-Fructose 1,6-bisphosphate. Diphosphate + D-Fructose 6-phosphate <=> Orthophosphate + D-Fructose 1,6-bisphosphate (R00764, EC 2.7.1.90). Catalysed by ATP-dependent phosphofructokinase / diphosphate-dependent phosphofructokinase: MyAD_10370.
- D-Fructose 1,6-bisphosphate <=> D-Glyceraldehyde 3-phosphate. D-Fructose 1,6-bisphosphate <=> Glycerone phosphate + D-Glyceraldehyde 3-phosphate (R01068, EC 4.1.2.13). Catalysed by fructose-bisphosphate aldolase, class II: MyAD_04470.
- D-Glyceraldehyde 3-phosphate <=> Glycerone phosphate (R01015, EC 5.3.1.1). Catalysed by triosephosphate isomerase (TIM): MyAD_12970.
- D-Fructose 1-phosphate <=> Glycerone phosphate + D-Glyceraldehyde (R02568, EC 4.1.2.13). Catalysed by fructose-bisphosphate aldolase, class II: MyAD_04470.
- D-Fructose 1-phosphate => D-Fructose 1,6-bisphosphate. ATP + D-Fructose 1-phosphate <=> ADP + D-Fructose 1,6-bisphosphate (R13203, EC 2.7.1.56). Catalysed by 1-phosphofructokinase: MyAD_01795.
- D-Fructose => D-Fructose 1-phosphate. Protein N(pi)-phospho-L-histidine + D-Fructose <=> Protein histidine + D-Fructose 1-phosphate (R03232, EC 2.7.1.202). Catalysed by fructose PTS system EIIBC or EIIC component: MyAD_01800.
- GDP-mannose => GDP-D-mannuronate. GDP-mannose + H2O + 2 NAD+ <=> GDP-D-mannuronate + 2 NADH + 2 H+ (R00880, EC 1.1.1.132). Catalysed by GDP-mannose 6-dehydrogenase: MyAD_23925.
- 1,4-beta-D-Mannan => D-Mannose. 1,4-beta-D-Mannan + (n-1) H2O <=> n D-Mannose (R01332, EC 3.2.1.78). Catalysed by mannan endo-1,4-beta-mannosidase: MyAD_18020.
- D-Sorbitol <=> D-Fructose. D-Sorbitol + NAD+ <=> D-Fructose + NADH + H+ (R00875, EC 1.1.1.14). Catalysed by L-iditol 2-dehydrogenase: MyAD_07240, MyAD_11330.
- L-Fuculose 1-phosphate => (S)-Lactaldehyde + Glycerone phosphate. L-Fuculose 1-phosphate <=> Glycerone phosphate + (S)-Lactaldehyde (R02262, EC 4.1.2.17). Catalysed by L-fuculose-phosphate aldolase: MyAD_05900.
- D-Allose 6-phosphate <=> D-Allulose 6-phosphate (R09030, EC 5.3.1.6). Catalysed by ribose 5-phosphate isomerase B: MyAD_03460, MyAD_19145.
- Mannitol => D-Mannitol 1-phosphate. Protein N(pi)-phospho-L-histidine + Mannitol <=> Protein histidine + D-Mannitol 1-phosphate (R02704, EC 2.7.1.197). Catalysed by mannitol PTS system EIICBA or EIICB component: MyAD_07235.

The pathway described above: Fructose and mannose metabolism - Mycolicibacterium neoaurum NRRL B-3805
KEGG pathway myn00051
Class: Metabolism > Carbohydrate metabolism

## Modules complete in this genome
- GDP-Man biosynthesis, Fru-6P => GDP-Man (M01000)
